One subsystem of EMBL GEMs Actinomadura latina NBRC 106108, a genome-scale metabolic model of Actinomadura latina NBRC 106108: 142 reactions and 83 genes.
The model file names no subsystems; reactions are grouped by the subsystem or pathway that their identifiers have in BiGG, VMH, KEGG or MetaCyc, so a group may be only a fragment of its pathway.

- 1,2-Diacyl-sn-glycerol (didodecanoyl, n-C12:0) [periplasm] => 1,2-Diacyl-sn-glycerol (didodecanoyl, n-C12:0) [cytosol]. 1,2 diacylglycerol transport via flipping (periplasm to cytoplasm, n-C12:0), no gene assigned.
- 1,2-Diacyl-sn-glycerol (ditetradecanoyl, n-C14:0) [periplasm] => 1,2-Diacyl-sn-glycerol (ditetradecanoyl, n-C14:0) [cytosol]. 1,2 diacylglycerol transport via flipping (periplasm to cytoplasm, n-C14:0), no gene assigned.
- 1,2-Diacyl-sn-glycerol (ditetradec-7-enoyl, n-C14:1) [periplasm] => 1,2-Diacyl-sn-glycerol (ditetradec-7-enoyl, n-C14:1) [cytosol]. 1,2 diacylglycerol transport via flipping (periplasm to cytoplasm, n-C14:1), no gene assigned.
- 1,2-Diacyl-sn-glycerol (dihexadec-9-enoyl, n-C16:1) [periplasm] => 1,2-Diacyl-sn-glycerol (dihexadec-9-enoyl, n-C16:1) [cytosol]. 1,2 diacylglycerol transport via flipping (periplasm to cytoplasm, n-C16:1), no gene assigned.
- 2-Acyl-sn-glycero-3-phosphoethanolamine (n-C12:0) [periplasm] => 2-Acyl-sn-glycero-3-phosphoethanolamine (n-C12:0) [cytosol]. 2-Acyl-sn-glycero-3-phosphoethanolamine (n-C12:0) transporter via facilitated diffusion (periplasm), no gene assigned.
- 2-Acyl-sn-glycero-3-phosphoethanolamine (n-C14:0) [periplasm] => 2-Acyl-sn-glycero-3-phosphoethanolamine (n-C14:0) [cytosol]. 2-Acyl-sn-glycero-3-phosphoethanolamine (n-C14:0) transporter via facilitated diffusion (periplasm), no gene assigned.
- 2-Acyl-sn-glycero-3-phosphoethanolamine (n-C14:1) [periplasm] => 2-Acyl-sn-glycero-3-phosphoethanolamine (n-C14:1) [cytosol]. 2-Acyl-sn-glycero-3-phosphoethanolamine (n-C14:1) transporter via facilitated diffusion (periplasm), no gene assigned.
- 2-Acyl-sn-glycero-3-phosphoethanolamine (n-C16:0) [periplasm] => 2-Acyl-sn-glycero-3-phosphoethanolamine (n-C16:0) [cytosol]. 2-Acyl-sn-glycero-3-phosphoethanolamine (n-C16:0) transporter via facilitated diffusion (periplasm), no gene assigned.
- 2-Acyl-sn-glycero-3-phosphoethanolamine (n-C16:1) [periplasm] => 2-Acyl-sn-glycero-3-phosphoethanolamine (n-C16:1) [cytosol]. 2-Acyl-sn-glycero-3-phosphoethanolamine (n-C16:1) transporter via facilitated diffusion (periplasm), no gene assigned.
- 2-Acyl-sn-glycero-3-phosphoethanolamine (n-C18:0) [periplasm] => 2-Acyl-sn-glycero-3-phosphoethanolamine (n-C18:0) [cytosol]. 2-Acyl-sn-glycero-3-phosphoethanolamine (n-C18:0) transporter via facilitated diffusion (periplasm), no gene assigned.
- 2-Acyl-sn-glycero-3-phosphoglycerol (n-C14:1) [periplasm] => 2-Acyl-sn-glycero-3-phosphoglycerol (n-C14:1) [cytosol]. 2-Acyl-sn-glycero-3-phosphoglycerol (n-C14:1) transporter via facilitated diffusion (periplasm), no gene assigned.
- H+ [periplasm] + 3-Methylbutanoic acid [periplasm] => H+ [cytosol] + 3-Methylbutanoic acid [cytosol]. H+/Isovalerate symport (periplasm), encoded by WP_067633952.1 or WP_067634639.1.
- Sodium [periplasm] + 3-Methylbutanoic acid [periplasm] => Sodium [cytosol] + 3-Methylbutanoic acid [cytosol]. Na+/Isovalerate symport (periplasm), encoded by WP_067633952.1 or WP_067634639.1.
- H+ [periplasm] + 4-Hydroxybenzaldehyde [periplasm] => H+ [cytosol] + 4-Hydroxybenzaldehyde [cytosol]. 4-hydroxybenzoaldehyde transport in via proton symport  (periplasm), no gene assigned.
- H+ [periplasm] + 4-Hydroxyphenylacetate [periplasm] => H+ [cytosol] + 4-Hydroxyphenylacetate [cytosol]. 4 hydroxyphenylacetate transport in via proton symport periplasm, encoded by WP_083946437.1.
- Phosphoenolpyruvate [cytosol] + N-Acetylmuramate [periplasm] => N-acetylmuramate 6-phosphate [cytosol] + Pyruvate [cytosol]. N-acetylmuramate transport via PEP:Pyr PTS (periplasm), no gene assigned.
- H+ [periplasm] + Pyruvate [periplasm] <=> H+ [cytosol] + Pyruvate [cytosol]. Pyruvate reversible transport via proton symport (periplasm), encoded by WP_067633952.1 or WP_067634639.1.
- Acetate [periplasm] + H+ [periplasm] <=> Acetate [cytosol] + H+ [cytosol]. Acetate reversible transport via proton symport (periplasm), encoded by WP_067633952.1 or WP_067634639.1.
- Acetate [periplasm] + Sodium [periplasm] <=> Acetate [cytosol] + Sodium [cytosol]. Na+/Acetate symport (periplasm), encoded by WP_067633952.1 or WP_067634639.1.
- Adenine [periplasm] + H+ [periplasm] <=> Adenine [cytosol] + H+ [cytosol]. Adenine transport via proton symport (reversible) (periplasm), encoded by WP_067631619.1.
- Adenosine [periplasm] + H+ [periplasm] <=> Adenosine [cytosol] + H+ [cytosol]. Adenosine transport in via proton symport (periplasm), no gene assigned.
- ATP [cytosol] + H2O [cytosol] + L-Alanine [periplasm] => ADP [cytosol] + L-Alanine [cytosol] + H+ [cytosol] + Phosphate [cytosol]. L-alanine transport via ABC system (periplasm), encoded by WP_067632413.1 and WP_067634924.1 and WP_067638357.1 and WP_067640603.1 and WP_083946130.1.
- ATP [cytosol] + H2O [cytosol] + D-Alanyl-D-alanine [periplasm] => ADP [cytosol] + D-Alanyl-D-alanine [cytosol] + H+ [cytosol] + Phosphate [cytosol]. D-alanyl-D-alanine (DalaDala) transport via ABC system (periplasm), encoded by WP_067637987.1 and WP_067639280.1 and WP_067639308.1 and WP_083945973.1 and WP_083946914.1.
- L-Alanine [periplasm] + H+ [periplasm] => L-Alanine [cytosol] + H+ [cytosol]. L-alanine transport in via proton symport (periplasm), encoded by WP_083946517.1.
- ATP [cytosol] + H2O [cytosol] + L-Arginine [periplasm] => ADP [cytosol] + L-Arginine [cytosol] + H+ [cytosol] + Phosphate [cytosol]. L-arginine transport via ABC system (periplasm) (EC 3.6.3.21), encoded by WP_067633484.1 and WP_067633768.1.
- Arsenite [cytosol] + Sodium [periplasm] => Sodium [cytosol] + Arsenite [periplasm]. Arsenite transporter via sodium antiport (periplasm), encoded by WP_067634256.1.
- Arsenite [cytosol] + ATP [cytosol] + H2O [cytosol] => ADP [cytosol] + H+ [cytosol] + Phosphate [cytosol] + Arsenite [periplasm]. Arsenite efflux via ATP hydrolysis (periplasm) (EC 3.6.3.16), encoded by WP_083946128.1.
- Beta-Alanine [periplasm] + H+ [periplasm] => Beta-Alanine [cytosol] + H+ [cytosol]. Beta-alanine transport in via proton symport (periplasm), encoded by WP_083946517.1.
- ATP [cytosol] + H2O [cytosol] + Butanesulfonate [periplasm] => ADP [cytosol] + Butanesulfonate [cytosol] + H+ [cytosol] + Phosphate [cytosol]. Butanesulfonate transport via ABC system (periplasm), no gene assigned.
- Butyrate (n-C4:0) [periplasm] + H+ [periplasm] <=> Butyrate (n-C4:0) [cytosol] + H+ [cytosol]. Butyrate transport via proton symport, reversible (periplasm), encoded by WP_067633952.1 or WP_067634639.1.
- Butyrate (n-C4:0) [periplasm] + Sodium [periplasm] => Butyrate (n-C4:0) [cytosol] + Sodium [cytosol]. Butyrate transport via sodium symport (periplasm), encoded by WP_067633952.1 or WP_067634639.1.
- H+ [periplasm] + Benzyl alcohol [periplasm] => H+ [cytosol] + Benzyl alcohol [cytosol]. Benzyl alcohol transport in via proton symport (periplasm), no gene assigned.
- H+ [periplasm] + Benzoate [periplasm] => H+ [cytosol] + Benzoate [cytosol]. Benzoate transport in via proton symport (periplasm), encoded by WP_067634752.1.
- ATP [cytosol] + H2O [cytosol] + Calcium [periplasm] => ADP [cytosol] + Calcium [cytosol] + H+ [cytosol] + Phosphate [cytosol]. Calcium transport via ABC system (periplasm) (EC 3.6.3.8), encoded by WP_067634860.1.
- ATP [cytosol] + H2O [cytosol] + Cys-Gly [periplasm] => ADP [cytosol] + Cys-Gly [cytosol] + H+ [cytosol] + Phosphate [cytosol]. L-Cysteinylglycine (Cys-Gly) transport via ABC system (periplasm), encoded by WP_067637987.1 and WP_067639280.1 and WP_067639308.1 and WP_083945973.1 and WP_083946914.1.
- CO2 [periplasm] <=> CO2 [cytosol]. CO2 transporter via diffusion (periplasm), spontaneous (no gene).
- D-Carnitine [periplasm] + H+ [periplasm] <=> D-Carnitine [cytosol] + H+ [cytosol]. D-carnitine outward transport (H+ antiport), encoded by WP_067635356.1.
- L-Carnitine [periplasm] + H+ [periplasm] <=> L-Carnitine [cytosol] + H+ [cytosol]. L-carnitine outward transport (H+ antiport), encoded by WP_067635356.1.
- ATP [cytosol] + H2O [cytosol] + Crotonobetaine [periplasm] => ADP [cytosol] + Crotonobetaine [cytosol] + H+ [cytosol] + Phosphate [cytosol]. Crotonobetaine transport via ABC system (periplasm), no gene assigned.
- Crotonobetaine [periplasm] + H+ [periplasm] <=> Crotonobetaine [cytosol] + H+ [cytosol]. Cronobetaine outward transport (H+ antiport), encoded by WP_067635356.1.
- ATP [cytosol] + H2O [cytosol] + Cu2+ [periplasm] => ADP [cytosol] + Cu2+ [cytosol] + H+ [cytosol] + Phosphate [cytosol]. Copper transport via ABC system (periplasm) (EC 3.6.3.4), encoded by WP_067631780.1 and WP_083946216.1 and WP_083946342.1.
- Cytidine [periplasm] + H+ [periplasm] <=> Cytidine [cytosol] + H+ [cytosol]. Cytidine transport in via proton symport (periplasm), no gene assigned.
- D-Alanine [periplasm] + H+ [periplasm] => D-Alanine [cytosol] + H+ [cytosol]. D-alanine transport in via proton symport (periplasm), encoded by WP_083946517.1.
- H+ [periplasm] + D Arabinose [cytosol] => H+ [cytosol] + D Arabinose [periplasm]. D-arabinose transport via proton antiport (periplasm), encoded by WP_067628576.1 or WP_067635181.1.
- H+ [periplasm] + D-Lactate [periplasm] <=> H+ [cytosol] + D-Lactate [cytosol]. D-lactate transport via proton symport (periplasm), encoded by WP_067635360.1.
- H+ [periplasm] + D-Serine [periplasm] => H+ [cytosol] + D-Serine [cytosol]. D-serine transport in via proton symport (periplasm), encoded by WP_083946517.1.
- Ethanol [periplasm] <=> Ethanol [cytosol]. Ethanol reversible transport via diffusion (periplasm), spontaneous (no gene).
- ATP [cytosol] + CoA [cytosol] + H+ [periplasm] + Isobutyrate [periplasm] => AMP [cytosol] + H+ [cytosol] + Diphosphate [cytosol] + Isobutyryl-CoA [cytosol]. Fatty-acid--CoA ligase (isobutanoate transport via vectoral Co-A coupling), encoded by WP_067639803.1.
- ATP [cytosol] + CoA [cytosol] + Butyrate (n-C4:0) [periplasm] + H+ [periplasm] => AMP [cytosol] + Butanoyl-CoA [cytosol] + H+ [cytosol] + Diphosphate [cytosol]. Fatty-acid--CoA ligase (butanoate transport via vectoral Co-A coupling), encoded by WP_067639803.1.
- ATP [cytosol] + CoA [cytosol] + H+ [periplasm] + 3-Methylbutanoic acid [periplasm] => AMP [cytosol] + H+ [cytosol] + Diphosphate [cytosol] + Isovaleryl-CoA [cytosol]. Fatty-acid--CoA ligase (isovalerate transport via vectoral Co-A coupling), encoded by WP_067639803.1.
- GTP [cytosol] + H2O [cytosol] + Fe2+ [periplasm] => Fe2+ [cytosol] + GDP [cytosol] + H+ [cytosol] + Phosphate [cytosol]. Iron (II) transport via ABC system (GTP) (periplasm), encoded by WP_067640987.1.
- GTP [cytosol] + H2O [cytosol] + Fe3+ [periplasm] => Fe3+ [cytosol] + GDP [cytosol] + H+ [cytosol] + Phosphate [cytosol]. Iron (III) transport via ABC system (GTP) (periplasm), encoded by WP_067640987.1.
- ATP [cytosol] + Enterochelin [cytosol] + H2O [cytosol] => ADP [cytosol] + H+ [cytosol] + Phosphate [cytosol] + Enterochelin [periplasm]. Enterochelin transport2 via ABC system periplasm, encoded by WP_067631020.1.
- Enterochelin [cytosol] + H+ [periplasm] => H+ [cytosol] + Enterochelin [periplasm]. Enterochelin transport (secretion), encoded by WP_067637169.1.
- ATP [cytosol] + H2O [cytosol] + D-Galactose [periplasm] => ADP [cytosol] + D-Galactose [cytosol] + H+ [cytosol] + Phosphate [cytosol]. D-galactose transport via ABC system (periplasm) (EC 3.6.3.17), encoded by (WP_067631970.1 and WP_067633882.1 and WP_067633886.1 and WP_067633887.1) or (WP_067633882.1 and WP_067633884.1 and WP_067633886.1 and WP_067633887.1).
- D-Galactose [periplasm] + H+ [periplasm] => D-Galactose [cytosol] + H+ [cytosol]. D-galactose transport in via proton symport (periplasm), encoded by WP_067628484.1 or WP_067634074.1.
- D-Galacturonate [periplasm] + H+ [periplasm] <=> D-Galacturonate [cytosol] + H+ [cytosol]. D-galacturonate transport via proton symport, reversible (periplasm), encoded by WP_083946445.1.
- ATP [cytosol] + H2O [cytosol] + D-Glucose [periplasm] => ADP [cytosol] + D-Glucose [cytosol] + H+ [cytosol] + Phosphate [cytosol]. D-glucose transport via ABC system (periplasm) (EC 3.6.3.17), encoded by WP_067635979.1 and WP_067635981.1 and WP_067635983.1 and WP_083947084.1.
- D-Gluconate [periplasm] + H+ [periplasm] <=> D-Gluconate [cytosol] + H+ [cytosol]. D-gluconate transport via proton symport, reversible (periplasm), encoded by WP_067630599.1.
- D-Glucose [periplasm] + H+ [periplasm] => D-Glucose [cytosol] + H+ [cytosol]. D-glucose transport in via proton symport (periplasm), encoded by WP_067628484.1 or WP_067634074.1 or WP_067639212.1.
- D-Glucuronate [periplasm] + H+ [periplasm] <=> D-Glucuronate [cytosol] + H+ [cytosol]. D-glucuronate transport via proton symport, reversible (periplasm), encoded by WP_083946445.1.
- L-Glutamate [periplasm] + H+ [periplasm] <=> L-Glutamate [cytosol] + H+ [cytosol]. L-glutamate transport via proton symport, reversible (periplasm), no gene assigned.
- Glycine betaine [periplasm] + H+ [periplasm] => Glycine betaine [cytosol] + H+ [cytosol]. Glycine betaine transport via proton symport (periplasm), encoded by WP_067635356.1.
- ATP [cytosol] + H2O [cytosol] + Glycerol 3-phosphate [periplasm] => ADP [cytosol] + Glycerol 3-phosphate [cytosol] + H+ [cytosol] + Phosphate [cytosol]. Sn-Glycerol 3-phosphate transport via ABC system (periplasm) (EC 3.6.3.20), no gene assigned.
- Glycolate [periplasm] + H+ [periplasm] <=> Glycolate [cytosol] + H+ [cytosol]. Glycolate transport via proton symport, reversible (periplasm), encoded by WP_067635360.1.
- Glycerol [cytosol] <=> Glycerol [periplasm]. Glycerol transport via channel (periplasm), encoded by WP_067639565.1 (can also be spontaneous).
- Glycine [periplasm] + H+ [periplasm] => Glycine [cytosol] + H+ [cytosol]. Glycine transport in via proton symport (periplasm), encoded by WP_083946517.1.
- Guanosine [periplasm] + H+ [periplasm] => Guanosine [cytosol] + H+ [cytosol]. Guanosine transport in via proton symport (periplasm), no gene assigned.
- H2O [periplasm] <=> H2O [cytosol]. H2O transport via diffusion (periplasm), spontaneous (no gene).
- H+ [periplasm] + Hexanoate (n-C6:0) [periplasm] <=> H+ [cytosol] + Hexanoate (n-C6:0) [cytosol]. Hexanoate transport via proton symport, reversible (periplasm), no gene assigned.
- ATP [cytosol] + H2O [cytosol] + L-Histidine [periplasm] => ADP [cytosol] + H+ [cytosol] + L-Histidine [cytosol] + Phosphate [cytosol]. L-histidine transport via ABC system (periplasm) (EC 3.6.3.21), encoded by WP_067633484.1 and WP_067633768.1.
- ATP [cytosol] + H2O [cytosol] + L-Isoleucine [periplasm] => ADP [cytosol] + H+ [cytosol] + L-Isoleucine [cytosol] + Phosphate [cytosol]. L-isoleucine transport via ABC system (periplasm), encoded by (WP_067630962.1 and WP_067632413.1 and WP_067634924.1 and WP_067640608.1 and WP_083946130.1) or (WP_067630962.1 and WP_067632413.1 and WP_067637188.1 and WP_067637193.1 and WP_083946844.1) or (WP_067632009.1 and WP_067634924.1 and WP_067634925.1 and WP_067640608.1 and WP_083946618.1) or (WP_067632413.1 and WP_067634924.1 and WP_067638357.1 and WP_067640603.1 and WP_083946130.1) or (WP_067632413.1 and WP_067634924.1 and WP_067640603.1 and WP_067640608.1 and WP_083946618.1).
- H+ [periplasm] + Inosine [periplasm] <=> H+ [cytosol] + Inosine [cytosol]. Inosine transport in via proton symport (periplasm), no gene assigned.
- Lactose [cytosol] + H+ [periplasm] => H+ [cytosol] + Lactose [periplasm]. Lactose transport via proton aniport (periplasm), encoded by WP_067635181.1.
- ATP [cytosol] + H2O [cytosol] + L-Leucine [periplasm] => ADP [cytosol] + H+ [cytosol] + L-Leucine [cytosol] + Phosphate [cytosol]. L-leucine transport via ABC system (periplasm), encoded by (WP_067632413.1 and WP_067634924.1 and WP_067640603.1 and WP_083946618.1) or (WP_067630962.1 and WP_067632413.1 and WP_067634924.1 and WP_067640608.1 and WP_083946130.1) or (WP_067630962.1 and WP_067632413.1 and WP_067637188.1 and WP_067637193.1 and WP_083946844.1) or (WP_067632009.1 and WP_067634924.1 and WP_067634925.1 and WP_067640608.1 and WP_083946618.1) or (WP_067632413.1 and WP_067634923.1 and WP_067634924.1 and WP_067640603.1 and WP_083946130.1) or (WP_067632413.1 and WP_067634923.1 and WP_067634924.1 and WP_067640603.1 and WP_083946618.1) or (WP_067632413.1 and WP_067634924.1 and WP_067638357.1 and WP_067640603.1 and WP_083946130.1) or (WP_067632413.1 and WP_067634924.1 and WP_067640603.1 and WP_067640608.1 and WP_083946130.1) or (WP_067632413.1 and WP_067634924.1 and WP_067640603.1 and WP_067640608.1 and WP_083946618.1).
- H+ [periplasm] + L-Lactate [periplasm] <=> H+ [cytosol] + L-Lactate [cytosol]. L-lactate reversible transport via proton symport (periplasm), encoded by WP_067635360.1.
- Methanol [periplasm] <=> Methanol [cytosol]. Methanol reversible transport via diffusion (periplasm), spontaneous (no gene).
- ATP [cytosol] + H2O [cytosol] + Methanesulfonate [periplasm] => ADP [cytosol] + H+ [cytosol] + Methanesulfonate [cytosol] + Phosphate [cytosol]. Methanesulfonate transport via ABC system (periplasm), no gene assigned.
- M-Xylene [periplasm] <=> M-Xylene [cytosol]. XYLtpp, no gene assigned.
- ATP [cytosol] + H2O [cytosol] + 1,2-didodecanoyl-sn-glycerol 3-phosphate [cytosol] => ADP [cytosol] + H+ [cytosol] + Phosphate [cytosol] + 1,2-didodecanoyl-sn-glycerol 3-phosphate [periplasm]. Phosphatidate transport via ABC system (n-C12:0, periplasm), encoded by WP_067638968.1.
- ATP [cytosol] + H2O [cytosol] + 1,2-ditetradecanoyl-sn-glycerol 3-phosphate [cytosol] => ADP [cytosol] + H+ [cytosol] + Phosphate [cytosol] + 1,2-ditetradecanoyl-sn-glycerol 3-phosphate [periplasm]. Phosphatidate transport via ABC system (n-C14:0, periplasm), encoded by WP_067638968.1.
- ATP [cytosol] + H2O [cytosol] + 1,2-dihexadecanoyl-sn-glycerol 3-phosphate [cytosol] => ADP [cytosol] + H+ [cytosol] + Phosphate [cytosol] + 1,2-dihexadecanoyl-sn-glycerol 3-phosphate [periplasm]. Phosphatidate transport via ABC system (n-C16:0, periplasm), encoded by WP_067638968.1.
- ATP [cytosol] + H2O [cytosol] + 1,2-dihexadec-9-enoyl-sn-glycerol 3-phosphate [cytosol] => ADP [cytosol] + H+ [cytosol] + Phosphate [cytosol] + 1,2-dihexadec-9-enoyl-sn-glycerol 3-phosphate [periplasm]. Phosphatidate transport via ABC system (n-C16:1, periplasm), encoded by WP_067638968.1.
- ATP [cytosol] + H2O [cytosol] + 1,2-dioctadecanoyl-sn-glycerol 3-phosphate [cytosol] => ADP [cytosol] + H+ [cytosol] + Phosphate [cytosol] + 1,2-dioctadecanoyl-sn-glycerol 3-phosphate [periplasm]. Phosphatidate transport via ABC system (n-C18:0, periplasm), encoded by WP_067638968.1.
- ATP [cytosol] + H2O [cytosol] + 1,2-dioctadec-11-enoyl-sn-glycerol 3-phosphate [cytosol] => ADP [cytosol] + H+ [cytosol] + Phosphate [cytosol] + 1,2-dioctadec-11-enoyl-sn-glycerol 3-phosphate [periplasm]. Phosphatidate transport via ABC system (n-C18:1, periplasm), encoded by WP_067638968.1.
- Sodium [periplasm] + Phenylacetic acid [periplasm] <=> Sodium [cytosol] + Phenylacetic acid [cytosol]. Phenylacetic acid transport via sodium symport MSF, no gene assigned.
- ATP [cytosol] + H2O [cytosol] + Phosphatidylethanolamine (didodecanoyl, n-C12:0) [cytosol] => ADP [cytosol] + H+ [cytosol] + Phosphate [cytosol] + Phosphatidylethanolamine (didodecanoyl, n-C12:0) [periplasm]. Phosphatidylethanolamine transport via ABC system (n-C12:0, periplasm), encoded by WP_067637547.1 or WP_067638968.1.
- ATP [cytosol] + H2O [cytosol] + Phosphatidylethanolamine (ditetradecanoyl, n-C14:0) [cytosol] => ADP [cytosol] + H+ [cytosol] + Phosphate [cytosol] + Phosphatidylethanolamine (ditetradecanoyl, n-C14:0) [periplasm]. Phosphatidylethanolamine transport via ABC system (n-C14:0, periplasm), encoded by WP_067638968.1.
- ATP [cytosol] + H2O [cytosol] + Phosphatidylethanolamine (ditetradec-7-enoyl, n-C14:1) [cytosol] => ADP [cytosol] + H+ [cytosol] + Phosphate [cytosol] + Phosphatidylethanolamine (ditetradec-7-enoyl, n-C14:1) [periplasm]. Phosphatidylethanolamine transport via ABC system (n-C14:1, periplasm), encoded by WP_067638968.1.
- ATP [cytosol] + H2O [cytosol] + Phosphatidylethanolamine (dihexadecanoyl, n-C16:0) [cytosol] => ADP [cytosol] + H+ [cytosol] + Phosphate [cytosol] + Phosphatidylethanolamine (dihexadecanoyl, n-C16:0) [periplasm]. Phosphatidylethanolamine transport via ABC system (n-C16:0, periplasm), encoded by WP_067637547.1 or WP_067638968.1.
- ATP [cytosol] + H2O [cytosol] + Phosphatidylethanolamine (dihexadec-9enoyl, n-C16:1) [cytosol] => ADP [cytosol] + H+ [cytosol] + Phosphate [cytosol] + Phosphatidylethanolamine (dihexadec-9enoyl, n-C16:1) [periplasm]. Phosphatidylethanolamine transport via ABC system (n-C16:1, periplasm), encoded by WP_067637547.1 or WP_067638968.1.
- ATP [cytosol] + H2O [cytosol] + Phosphatidylethanolamine (dioctadecanoyl, n-C18:0) [cytosol] => ADP [cytosol] + H+ [cytosol] + Phosphate [cytosol] + Phosphatidylethanolamine (dioctadecanoyl, n-C18:0) [periplasm]. Phosphatidylethanolamine transport via ABC system (n-C18:0, periplasm), encoded by WP_067637547.1 or WP_067638968.1.
- ATP [cytosol] + H2O [cytosol] + Phosphatidylglycerol (didodecanoyl, n-C12:0) [cytosol] => ADP [cytosol] + H+ [cytosol] + Phosphate [cytosol] + Phosphatidylglycerol (didodecanoyl, n-C12:0) [periplasm]. Phosphatidylglycerol transport via ABC system (n-C12:0, periplasm), encoded by WP_067638968.1.
- ATP [cytosol] + H2O [cytosol] + Phosphatidylglycerol (ditetradecanoyl, n-C14:0) [cytosol] => ADP [cytosol] + H+ [cytosol] + Phosphate [cytosol] + Phosphatidylglycerol (ditetradecanoyl, n-C14:0) [periplasm]. Phosphatidylglycerol transport via ABC system (n-C14:0, periplasm), encoded by WP_067638968.1.
- ATP [cytosol] + H2O [cytosol] + Phosphatidylglycerol (ditetradec-7-enoyl, n-C14:1) [cytosol] => ADP [cytosol] + H+ [cytosol] + Phosphate [cytosol] + Phosphatidylglycerol (ditetradec-7-enoyl, n-C14:1) [periplasm]. Phosphatidylglycerol transport via ABC system (n-C14:1, periplasm), encoded by WP_067638968.1.
- ATP [cytosol] + H2O [cytosol] + Phosphatidylglycerol (dihexadecanoyl, n-C16:0) [cytosol] => ADP [cytosol] + H+ [cytosol] + Phosphate [cytosol] + Phosphatidylglycerol (dihexadecanoyl, n-C16:0) [periplasm]. Phosphatidylglycerol transport via ABC system (n-C16:0, periplasm), encoded by WP_067638968.1.
- ATP [cytosol] + H2O [cytosol] + Phosphatidylglycerol (dihexadec-9-enoyl, n-C16:1) [cytosol] => ADP [cytosol] + H+ [cytosol] + Phosphate [cytosol] + Phosphatidylglycerol (dihexadec-9-enoyl, n-C16:1) [periplasm]. Phosphatidylglycerol transport via ABC system (n-C16:1, periplasm), encoded by WP_067638968.1.
- ATP [cytosol] + H2O [cytosol] + Phosphatidylglycerol (dioctadecanoyl, n-C18:0) [cytosol] => ADP [cytosol] + H+ [cytosol] + Phosphate [cytosol] + Phosphatidylglycerol (dioctadecanoyl, n-C18:0) [periplasm]. Phosphatidylglycerol transport via ABC system (n-C18:0, periplasm), encoded by WP_067638968.1.
- ATP [cytosol] + H2O [cytosol] + Phosphatidylglycerol (dioctadec-11-enoyl, n-C18:1) [cytosol] => ADP [cytosol] + H+ [cytosol] + Phosphate [cytosol] + Phosphatidylglycerol (dioctadec-11-enoyl, n-C18:1) [periplasm]. Phosphatidylglycerol transport via ABC system (n-C18:1, periplasm), encoded by WP_067638968.1.
- ATP [cytosol] + H2O [cytosol] + Phosphatidylglycerophosphate (ditetradec-7-enoyl, n-C14:1) [cytosol] => ADP [cytosol] + H+ [cytosol] + Phosphate [cytosol] + Phosphatidylglycerophosphate (ditetradec-7-enoyl, n-C14:1) [periplasm]. Phosphatidylglycerophosphate transport via ABC system (n-C14:1, periplasm), encoded by WP_067638968.1.
- ATP [cytosol] + H2O [cytosol] + Phosphatidylglycerophosphate (dihexadecanoyl, n-C16:0) [cytosol] => ADP [cytosol] + H+ [cytosol] + Phosphate [cytosol] + Phosphatidylglycerophosphate (dihexadecanoyl, n-C16:0) [periplasm]. Phosphatidylglycerophosphate transport via ABC system (n-C16:0, periplasm), encoded by WP_067637547.1 or WP_067638968.1.
- ATP [cytosol] + H2O [cytosol] + Phosphatidylglycerophosphate (dioctadecanoyl, n-C18:0) [cytosol] => ADP [cytosol] + H+ [cytosol] + Phosphate [cytosol] + Phosphatidylglycerophosphate (dioctadecanoyl, n-C18:0) [periplasm]. Phosphatidylglycerophosphate transport via ABC system (n-C18:0, periplasm), encoded by WP_067637547.1 or WP_067638968.1.
- ATP [cytosol] + H2O [cytosol] + Phosphatidylglycerophosphate (dioctadec-11-enoyl, n-C18:1) [cytosol] => ADP [cytosol] + H+ [cytosol] + Phosphate [cytosol] + Phosphatidylglycerophosphate (dioctadec-11-enoyl, n-C18:1) [periplasm]. Phosphatidylglycerophosphate transport via ABC system (n-C18:1, periplasm), encoded by WP_067637547.1 or WP_067638968.1.
- ATP [cytosol] + H2O [cytosol] + Protoheme [cytosol] => ADP [cytosol] + H+ [cytosol] + Phosphate [cytosol] + Protoheme [periplasm]. Protoheme transport via ABC system (periplasm) (EC 3.6.3.41), no gene assigned.
- H2O [cytosol] + Diphosphate [cytosol] => 2 Phosphate [cytosol] + H+ [periplasm]. Inorganic diphosphatase (one proton translocation) (periplasm) (EC 3.6.1.1), encoded by WP_067628474.1.
- H+ [periplasm] + Propionate (n-C3:0) [periplasm] => H+ [cytosol] + Propionate (n-C3:0) [cytosol]. H+/Propionate symporter (periplasm), encoded by WP_067633952.1 or WP_067634639.1.
- Sodium [periplasm] + Propionate (n-C3:0) [periplasm] => Sodium [cytosol] + Propionate (n-C3:0) [cytosol]. Na+/Propionate symporter (periplasm), encoded by WP_067633952.1 or WP_067634639.1.
- ATP [cytosol] + H2O [cytosol] + L-Prolinylglycine [periplasm] => ADP [cytosol] + H+ [cytosol] + Phosphate [cytosol] + L-Prolinylglycine [cytosol]. L-Prolinylglycine (Pro-Gly) transport via ABC system (periplasm), encoded by WP_067637987.1 and WP_067639280.1 and WP_067639308.1 and WP_083945973.1 and WP_083946914.1.
- H+ [periplasm] + L-Proline [periplasm] <=> H+ [cytosol] + L-Proline [cytosol]. L-proline reversible transport via proton symport (periplasm), encoded by WP_067635356.1.
- ATP [cytosol] + H2O [cytosol] + Putrescine [periplasm] => ADP [cytosol] + H+ [cytosol] + Phosphate [cytosol] + Putrescine [cytosol]. Putrescine transport via ABC system (periplasm) (EC 3.6.3.31), encoded by WP_067640257.1 or (WP_067631478.1 and WP_067631480.1 and WP_067632478.1 and WP_083946648.1).
- H+ [periplasm] + Putrescine [periplasm] => H+ [cytosol] + Putrescine [cytosol]. Putrescine transport in via proton symport, encoded by WP_067634002.1.
- P-methyltoluene [periplasm] <=> P-methyltoluene [cytosol]. P XYLtpp, no gene assigned.
- Sodium [periplasm] + Pyruvate [periplasm] => Sodium [cytosol] + Pyruvate [cytosol]. Pyruvate transport via sodium symport, encoded by WP_067633952.1 or WP_067634639.1.
- ATP [cytosol] + H2O [cytosol] + D-Ribose [periplasm] => ADP [cytosol] + H+ [cytosol] + Phosphate [cytosol] + D-Ribose [cytosol]. D-ribose transport via ABC system (periplasm) (EC 3.6.3.17), encoded by WP_067639909.1 or (WP_067633882.1 and WP_067633884.1 and WP_067633886.1) or (WP_067631970.1 and WP_067633882.1 and WP_067633886.1 and WP_067633887.1) or (WP_067633882.1 and WP_067633884.1 and WP_067633886.1 and WP_067633887.1).
- ATP [cytosol] + H2O [cytosol] + Salmochelin-S4 [cytosol] => ADP [cytosol] + H+ [cytosol] + Phosphate [cytosol] + Salmochelin-S4 [periplasm]. Salmochelin S4 transport via ABC system periplasm, encoded by WP_067631020.1.
- ATP [cytosol] + H2O [cytosol] + Spermidine [periplasm] => ADP [cytosol] + H+ [cytosol] + Phosphate [cytosol] + Spermidine [cytosol]. Spermidine transport via ABC system (periplasm) (EC 3.6.3.31), encoded by WP_067631478.1 and WP_067631480.1 and WP_067632478.1 and WP_083946648.1.
- D-tartrate [periplasm] <=> D-tartrate [cytosol]. D Tartrate facilitated transport periplasm, no gene assigned.
- ATP [cytosol] + H2O [cytosol] + Taurine [periplasm] => ADP [cytosol] + H+ [cytosol] + Phosphate [cytosol] + Taurine [cytosol]. Taurine transport via ABC system (periplasm) (EC 3.6.3.36), no gene assigned.
- H+ [periplasm] + Thymidine [periplasm] <=> H+ [cytosol] + Thymidine [cytosol]. Thymidine transport in via proton symport (periplasm), no gene assigned.
- H+ [periplasm] + Uracil [periplasm] => H+ [cytosol] + Uracil [cytosol]. Uracil transport in via proton symport (periplasm), encoded by WP_067631236.1.
- Urea [periplasm] <=> Urea [cytosol]. Urea transport via facilitate diffusion (periplasm), encoded by WP_067639565.1.
- H+ [periplasm] + Uridine [periplasm] <=> H+ [cytosol] + Uridine [cytosol]. Uridine transport in via proton symport (periplasm), no gene assigned.
- ATP [cytosol] + H2O [cytosol] + L-Valine [periplasm] => ADP [cytosol] + H+ [cytosol] + Phosphate [cytosol] + L-Valine [cytosol]. L-valine transport via ABC system (periplasm), encoded by (WP_067630962.1 and WP_067632413.1 and WP_067634924.1 and WP_067640608.1 and WP_083946130.1) or (WP_067630962.1 and WP_067632413.1 and WP_067637188.1 and WP_067637193.1 and WP_083946844.1) or (WP_067632009.1 and WP_067634924.1 and WP_067634925.1 and WP_067640608.1 and WP_083946618.1) or (WP_067632413.1 and WP_067634924.1 and WP_067638357.1 and WP_067640603.1 and WP_083946130.1) or (WP_067632413.1 and WP_067634924.1 and WP_067640603.1 and WP_067640608.1 and WP_083946618.1).
- H+ [periplasm] + Vanillin [periplasm] <=> H+ [cytosol] + Vanillin [cytosol]. Vanillinproton symport transport, no gene assigned.
- H+ [periplasm] + Xanthosine [periplasm] <=> H+ [cytosol] + Xanthosine [cytosol]. Xanthosine transport via proton symport (periplasm), no gene assigned.
- ATP [cytosol] + H2O [cytosol] + D-Xylose [periplasm] => ADP [cytosol] + H+ [cytosol] + Phosphate [cytosol] + D-Xylose [cytosol]. D-xylose transport via ABC system (periplasm), encoded by WP_067634848.1 and WP_067634849.1 and WP_083946631.1.
- H+ [periplasm] + D-Xylose [periplasm] => H+ [cytosol] + D-Xylose [cytosol]. D-xylose transport in via proton symport (periplasm), encoded by WP_067635631.1.
- H+ [periplasm] + L-Xylulose [periplasm] => H+ [cytosol] + L-Xylulose [cytosol]. L-xylulose transport in via proton symport (periplasm), no gene assigned.
- L-Arabinose [periplasm] + H+ [periplasm] <=> L-Arabinose [cytosol] + H+ [cytosol]. L-arabinose transport via proton symport (periplasm), encoded by WP_067634074.1.
- L-Arabinose [cytosol] + H+ [periplasm] => H+ [cytosol] + L-Arabinose [periplasm]. L-arabinose transport via proton antiport (periplasm), encoded by WP_067635181.1.
- H+ [periplasm] + Arsenate [periplasm] <=> Arsenate [cytosol] + H+ [cytosol]. Arsenate reversible transport via symport (periplasm), encoded by WP_083946532.1.
- Arsenate [cytosol] + Sodium [periplasm] => Sodium [cytosol] + Arsenate [periplasm]. Arsenate transporter via sodium antiport (periplasm), encoded by WP_067634256.1.
- ATP [cytosol] + H2O [cytosol] + L-Cysteine [periplasm] => ADP [cytosol] + L-Cysteine [cytosol] + H+ [cytosol] + Phosphate [cytosol]. L-cysteine uptake via ABC system (periplasm) (EC 3.6.3.21), encoded by WP_067631567.1 and WP_067633484.1 and WP_083946206.1.
- L-Cysteine [cytosol] => L-Cysteine [periplasm]. L-cysteine export via facilitated transport, encoded by WP_067630288.1.
- ATP [cytosol] + Reduced glutathione [cytosol] + H2O [cytosol] => ADP [cytosol] + H+ [cytosol] + Phosphate [cytosol] + Reduced glutathione [periplasm]. Glutathione export via ABC system (cytoplasm to periplasm), encoded by WP_067632833.1.
- ATP [cytosol] + H2O [cytosol] + Reduced glutathione [periplasm] => ADP [cytosol] + Reduced glutathione [cytosol] + H+ [cytosol] + Phosphate [cytosol]. Reduced glutathione via ABC system (periplasm), encoded by WP_067637952.1 and WP_067637982.1 and WP_083946228.1 and WP_083947019.1.
- ATP [cytosol] + H2O [cytosol] + L-Lysine [periplasm] => ADP [cytosol] + H+ [cytosol] + L-Lysine [cytosol] + Phosphate [cytosol]. L-lysine transport via ABC system (periplasm) (EC 3.6.3.21), encoded by WP_067633484.1 and WP_067633768.1.
- L-Lysine [cytosol] + H+ [periplasm] => H+ [cytosol] + L-Lysine [periplasm]. L-lysine transport out via proton antiport (cytoplasm to periplasm), encoded by WP_067637561.1.
- H+ [periplasm] + Melibiose [periplasm] => H+ [cytosol] + Melibiose [cytosol]. Melibiose transport in via symport (periplasm), encoded by WP_067635631.1 or WP_067637557.1.
- Melibiose [cytosol] + H+ [periplasm] => H+ [cytosol] + Melibiose [periplasm]. Melibiose transport in via antiport (periplasm), encoded by WP_067635181.1.
- ATP [cytosol] + H2O [cytosol] + L-Threonine [periplasm] => ADP [cytosol] + H+ [cytosol] + Phosphate [cytosol] + L-Threonine [cytosol]. L-threonine transport via ABC system (periplasm), encoded by (WP_067630962.1 and WP_067632413.1 and WP_067634924.1 and WP_067640608.1 and WP_083946130.1) or (WP_067632413.1 and WP_067634924.1 and WP_067638357.1 and WP_067640603.1 and WP_083946130.1) or (WP_067632413.1 and WP_067634924.1 and WP_067640603.1 and WP_067640608.1 and WP_083946618.1).
- L-Threonine [cytosol] + H+ [periplasm] => H+ [cytosol] + L-Threonine [periplasm]. L-threonine efflux transport via proton antiport (periplasm), encoded by WP_083946999.1.

Subsystem: Transport, Inner Membrane